# Toluene degradation - Ruegeria sp. THAF33
KEGG pathway rut00623
Organism: Ruegeria sp. THAF33 (Prokaryotes > Bacteria > Alphaproteobacteria > Ruegeria)
Derived from the reference map by orthology, which does not show that the pathway is active here.
Class: Metabolism > Xenobiotics biodegradation and metabolism

Reactions:
* 4-Methylcatechol => 3-Methyl-cis,cis-hexadienedioate. 4-Methylcatechol + Oxygen <=> 3-Methyl-cis,cis-hexadienedioate (R05299, EC 1.13.11.1). Catalysed by catechol 1,2-dioxygenase: npcC (FIU92_22525).
* 3-Methyl-cis,cis-hexadienedioate => 4-Methylmuconolactone. 4-Methylmuconolactone <=> 3-Methyl-cis,cis-hexadienedioate (R05300, EC 5.5.1.1). Catalysed by muconate cycloisomerase: catB1 (FIU92_19990), catB2 (FIU92_22580).
* 3-Methyl-cis,cis-hexadienedioate <=> 3-Methylmuconolactone (R09229, EC 5.5.1.1). Catalysed by muconate cycloisomerase: catB1, catB2.
